16S rRNA modification in Mammaliicoccus sciuri FDAARGOS 285

Genome GCF_002209165.2 (Bacilli); 11 of 16 orthologous groups present.

- RsmA, 16S rRNA A1518 and A1519 N6-dimethyltransferase RsmA/KsgA/DIM1 (COG0030; EC 2.1.1.182): CEP64_RS25960 (WP_048541943.1, 296 aa)
  adenosine(1518)/adenosine(1519) in 16S rRNA + 4 S-adenosyl-L-methionine = N(6)-dimethyladenosine(1518)/N(6)-dimethyladenosine(1519) in 16S rRNA + 4 S-adenosyl-L-homocysteine + 4 H(+)
- RsmB, 16S rRNA C967 or C1407 C5-methylase, RsmB/RsmF family (COG0144; EC 2.1.1.176): CEP64_RS21520 (WP_201260670.1, 436 aa)
  cytidine(967) in 16S rRNA + S-adenosyl-L-methionine = 5-methylcytidine(967) in 16S rRNA + S-adenosyl-L-homocysteine + H(+)
- RsmC, 16S rRNA G1207 or 23S rRNA G1835 methylase RsmC/RlmG (COG2813; EC 2.1.1.172;EC 2.1.1.174): CEP64_RS25620 (WP_048541351.1, 202 aa)
  guanosine(1207) in 16S rRNA + S-adenosyl-L-methionine = N(2)-methylguanosine(1207) in 16S rRNA + S-adenosyl-L-homocysteine + H(+); guanosine(1835) in 23S rRNA + S-adenosyl-L-methionine = N(2)-methylguanosine(1835) in 23S rRNA + S-adenosyl-L-homocysteine + H(+)
- RsmD, 16S rRNA G966 N2-methylase RsmD (COG0742; EC 2.1.1.171): CEP64_RS21900 (WP_058592394.1, 184 aa)
  guanosine(966) in 16S rRNA + S-adenosyl-L-methionine = N(2)-methylguanosine(966) in 16S rRNA + S-adenosyl-L-homocysteine + H(+)
- RsmE, 16S rRNA U1498 N3-methylase RsmE (COG1385; EC 2.1.1.193): CEP64_RS19420 (WP_088592321.1, 249 aa)
  uridine(1498) in 16S rRNA + S-adenosyl-L-methionine = N(3)-methyluridine(1498) in 16S rRNA + S-adenosyl-L-homocysteine + H(+)
- RsmG, 16S rRNA G527 N7-methylase RsmG (COG0357; EC 2.1.1.170): CEP64_RS26535 (WP_058590721.1, 239 aa)
  guanosine(527) in 16S rRNA + S-adenosyl-L-methionine = N(7)-methylguanosine(527) in 16S rRNA + S-adenosyl-L-homocysteine
- RmsH, 16S rRNA C1402 N4-methylase RsmH (COG0275; EC 2.1.1.199): CEP64_RS21725 (WP_048542422.1, 311 aa)
  cytidine(1402) in 16S rRNA + S-adenosyl-L-methionine = N(4)-methylcytidine(1402) in 16S rRNA + S-adenosyl-L-homocysteine + H(+)
- RsmI, 16S rRNA C1402 (ribose-2'-O) methylase RsmI (COG0313; EC 2.1.1.198): CEP64_RS25985 (WP_048541937.1, 280 aa)
  cytidine(1402) in 16S rRNA + S-adenosyl-L-methionine = 2'-O-methylcytidine(1402) in 16S rRNA + S-adenosyl-L-homocysteine + H(+)
- RimM, 16S rRNA maturation factor RimM (COG0806): CEP64_RS21360 (WP_058591375.1, 166 aa)
- RsuA, 16S rRNA U516 or 23S rRNA U2605 pseudouridylate synthase RsuA (COG1187; EC 5.4.99.19): CEP64_RS18535 (WP_058592092.1, 235 aa), CEP64_RS19905 (WP_088592334.1, 245 aa), CEP64_RS23965 (WP_058591642.1, 240 aa)
  uridine(516) in 16S rRNA = pseudouridine(516) in 16S rRNA
- YbeY, 16S rRNA maturation RNase YbeY (COG0319): CEP64_RS19460 (WP_025904199.1, 153 aa)
Not found in this genome: IMP4 (COG2136), Nop10 (COG2260), Tsr3 (COG2042), GAR1 (COG3277), RlmE (COG0293)
